Organism: Sorghum bicolor
Source: MapMan bin assignment (PLAZA 5.0)

Genes assigned to this bin (2):
- LOC8065305 (protein PARTING DANCERS)
- LOC8070742 (protein PARTING DANCERS)

MapMan bin: Cell cycle organisation > mitosis and meiosis > meiotic recombination > meiotic crossover > class I interference-sensitive crossover pathway > SHOC1-PTD heterodimer > component PTD
Identifier: 13.3.5.5.1.4.1
Parent bin: Cell cycle organisation > mitosis and meiosis > meiotic recombination > meiotic crossover > class I interference-sensitive crossover pathway > SHOC1-PTD heterodimer
